L-cysteine biosynthesis in Saccharopolyspora gloriosae

Class: Amino-acid biosynthesis. Proteins placed by automatic annotation (unreviewed entries).

Sub-pathway: L-cysteine from L-homocysteine and L-serine
Step 1 of 2: cystathionine beta-synthase (EC 4.2.1.22). Genes: BJ969_000415 (A0A840NGD6)
  L-homocysteine + L-serine = L,L-cystathionine + H2O [RHEA:10112]
